A KEGG organism pathway
Organism: Sander vitreus (walleye) (Eukaryotes > Animals > Fishes > other Teleostei)
Projected from a reference pathway through KEGG orthologs, so not all of it need apply to this organism.
Only part of this genome's gene assignments is listed here.

[Genes]
eif2s1b (144533220): translation initiation factor 2 subunit 1 [K03237]
eif2s2 (144520691): translation initiation factor 2 subunit 2 [K03238]
eif2b5 (144526929): translation initiation factor eIF-2B subunit epsilon [K03240]
eif2b3 (144526642): translation initiation factor eIF-2B subunit gamma [K03241]
eif2b4 (144533277): translation initiation factor eIF-2B subunit delta [K03680]
eif2b2 (144533703): translation initiation factor eIF-2B subunit beta [K03754]
hspa9 (144524604): molecular chaperone DnaK [K04043]
hspd1 (144525625): chaperonin GroEL [K04077; EC 5.6.1.7]
mtor (144520600): serine/threonine-protein kinase mTOR [K07203; EC 2.7.11.1]
chac1 (144533876): glutathione-specific gamma-glutamylcyclotransferase [K07232; EC 4.3.2.7]
144535542: glutathione-specific gamma-glutamylcyclotransferase [K07232; EC 4.3.2.7]
chac2 (144536500): glutathione-specific gamma-glutamylcyclotransferase [K07232; EC 4.3.2.7]
mlst8 (144536402): target of rapamycin complex subunit LST8 [K08266]
ddit4 (144536570): DNA-damage-inducible transcript 4 [K08270]
144519537: GABA(A) receptor-associated protein [K08341]
144520925: GABA(A) receptor-associated protein [K08341]
gabarapb (144534114): GABA(A) receptor-associated protein [K08341]
eif2ak3 (144534824): eukaryotic translation initiation factor 2-alpha kinase 3 [K08860; EC 2.7.11.1]
hspa5 (144530925): endoplasmic reticulum chaperone BiP [K09490; EC 5.6.1.10]
telo2 (144536449): telomere length regulation protein [K11137]
akt1s1 (144530189): proline-rich AKT1 substrate 1 [K16184]
144528784: growth factor receptor-bound protein 10 [K20064]
144517450: DEP domain-containing mTOR-interacting protein [K20402]
deptor (144519865): DEP domain-containing mTOR-interacting protein [K20402]
tti1 (144520580): TELO2-interacting protein 1 [K20403]
chchd2 (144515414): coiled-coil-helix-coiled-coil-helix domain-containing protein 2 [K22758]

The pathway described above: Integrated stress response (ISR) signaling pathway - Sander vitreus (walleye)
KEGG pathway svit04156
Class: Cellular Processes > Cell growth and death
